Organism: Arminella tubonensis. Proteins placed by automatic annotation (unreviewed entries).

Member: molybdopterin synthase (EC 2.8.1.12). Genes: CPY51_01515 (A0A2W4F5C7)
  2 [molybdopterin-synthase sulfur-carrier protein]-C-terminal-Gly-aminoethanethioate + cyclic pyranopterin phosphate + H2O = molybdopterin + 2 [molybdopterin-synthase sulfur-carrier protein]-C-terminal Gly-Gly + 2 H(+) [RHEA:26333]
Member: molybdopterin molybdotransferase (EC 2.10.1.1). Genes: CPY51_22180 (A0A2W4CD89)
  adenylyl-molybdopterin + molybdate = Mo-molybdopterin + AMP + H(+) [RHEA:35047]
Member: GTP 3',8-cyclase (EC 4.1.99.22). Genes: moaA (CPY51_30200, A0A2W4CRG6), moaA (CPY51_16315, A0A2W4EPG6)
  GTP + AH2 + S-adenosyl-L-methionine = (8S)-3',8-cyclo-7,8-dihydroguanosine 5'-triphosphate + 5'-deoxyadenosine + L-methionine + A + H(+) [RHEA:49576]
Member: cyclic pyranopterin monophosphate synthase (EC 4.6.1.17). Genes: moaC (CPY51_22175, A0A2W4EI43)
  (8S)-3',8-cyclo-7,8-dihydroguanosine 5'-triphosphate = cyclic pyranopterin phosphate + diphosphate [RHEA:49580]
Other members. Genes: moaB (CPY51_30890, A0A2W4C2T3)

Pathway: molybdopterin biosynthesis (cofactor biosynthesis) in Arminella tubonensis.
